DUMP biosynthesis in Thiomicrorhabdus sediminis

Class: Pyrimidine metabolism. Proteins placed by automatic annotation (unreviewed entries).

Sub-pathway: dUMP from dCTP (dUTP route)
Step 1 of 2: dCTP deaminase (EC 3.5.4.13). Genes: dcd (FE785_03815, A0A4P9K693)
  dCTP + H2O + H(+) = dUTP + NH4(+) [RHEA:22680]
Step 2 of 2: dUTP diphosphatase (EC 3.6.1.23). Genes: dut (FE785_09780, A0A4P9K745)
  dUTP + H2O = dUMP + diphosphate + H(+) [RHEA:10248]
